Organism: Elaeis guineensis
Source: OilpalmCyc enzyme list, placed on PMN pathways by enzyme name (computationally predicted pathway/genome database)

Reactions in order:
1. L-glutamate + L-cysteine + ATP => γ-L-glutamyl-L-cysteine + ADP + phosphate + H+ (EC 6.3.2.2)
   no enzyme is linked to this step in the database
2. glycine + γ-L-glutamyl-L-cysteine + ATP => glutathione + ADP + phosphate + H+ (EC 6.3.2.3)
   enzyme: glutathione synthetase, encoded by p5.00_sc00056_p0013, p5.00_sc00009_p0202

Genes (2): p5.00_sc00056_p0013, p5.00_sc00009_p0202

Pathway name: glutathione biosynthesis

Identifier: GLUTATHIONESYN-PWY
Pathway class: Reductant Biosynthesis
Part of: γ-glutamyl cycle
Evidence in the reference record: experimental

Summary (from the reference record of this pathway):
General background: The tripeptide thiol glutathione (GSH; L-γ-glutamyl-L-cysteinylglycine) is ubiquitous in the vast majority of organisms. It is considered the most abundant low-molecular weight plant thiol reaching concentrations up to 2-3 mM in the cytoplasm [PMID 11489184]. In plants glutathione is linked to many processes, particularly to such involved in protection against a variety of environmental stresses [PMID 1530873]. Glutathione is an antioxidant that counteracts reactive oxygen species thus reducing oxidative stress. It is recognized as a major player in detoxifying xenobiotics [PMID 16665956] by forming less reactive or storage conjugates catalyzed by GHS S-transferases [PMID 15012285]. Glutathione has also been reported to detoxify air pollutants such as ozone and sulfur dioxide [PMID 16668420]. GHS is discussed as important storage form of reduced sulfur regulating inter-organ sulfur allocation and its biosynthesis seems to be coupled with the sulfate assimilation pathway (see sulfate reduction II (assimilatory)) [PMID 12481075]. Moreover, glutathione appears to act as signaling compound and its homeostasis is crucial for various pathways involved in cellular defense and sulfur metabolism [PMID 11997376]. Another main function of glutathione is to dispose supra-optimal concentrations of heavy metals such as cadmium that might affect enzyme functions and metabolic networks in plants. As a precursor for phytochelatin, the principal metal-binding agent in plants, glutathione is considered a vital component for the detoxification of heavy metals [PMID 16594069] [PMID 11402187]. About the pathway: The biosynthesis of glutathione is universally catalyzed in all organisms by two enzymes, glutamate-cysteine ligase [PMID 7937837] [PMID 15180996] regarded as the rate-limiting step of the pathway [PMID 1112810] and glutathione synthetase [PMID 8612643] [PMID 8914526] [PMID 15302873]. Those two steps comprise the conversion of L- glutamate, L-cysteine, glycine and 2 ATP to glutathione. The regulation of the plant enzymes is unlike those reported from other eucaryotes. For the glutamate-cysteine ligase a conformational change has been observed as means to modify enzyme activities in response to redox conditions. That differs from mammalian enzymes that regulate activity through a regulatory subunit of the enzyme [PMID 15180996].
